A KEGG organism pathway
Organism: Agromyces endophyticus (Prokaryotes > Bacteria > Actinomycetota > Agromyces)
Derived from the reference map by orthology, which does not show that the pathway is active here.
Only part of this genome's gene assignments is listed here.

## Genes
secG (MUN74_17635): preprotein translocase subunit SecG [K03075]

The pathway described above: Bacterial secretion system - Agromyces endophyticus
KEGG pathway aeg03070
Class: Environmental Information Processing > Membrane transport
